Nucleotide metabolism

Organism: Pinus taeda
Source: Plant Reactome R-PTA-5655149; GO: nucleotide metabolic process (GO:0009117)

Inferred computationally, by protein orthology, from the curated rice pathway; names of forms and residue numbers follow that pathway's proteins.

Part of: Metabolism and regulation
Sub-pathways:
- PRPP biosynthesis I
- Ureide biosynthesis

Participating genes (sub-pathways included) (8): PITA_000013339-RA, PITA_000014168-RA, PITA_000020382-RA, PITA_000024587-RA, PITA_000029730-RA, PITA_000032579-RA, PITA_000062801-RA, PITA_000087355-RA